# Bostr.0556s0022 targets

Organism: Boechera stricta
Source: PlantRegMap
Method: promoter scan with the factor's binding motif, no further support

Genes with the motif in their promoter (1266):
Bostr.7128s0263, Bostr.5763s0001, Bostr.23794s0377, Bostr.1460s0029, Bostr.29827s0051, Bostr.16335s0010, Bostr.26326s0148, Bostr.29827s0027, Bostr.0556s0029, Bostr.0556s0164, Bostr.18473s0149, Bostr.19046s0067, Bostr.13175s0075, Bostr.13158s0083, Bostr.10199s0040, Bostr.0556s0736, Bostr.3877s0012, Bostr.0568s0383, Bostr.5022s0052, Bostr.26833s0609, Bostr.10689s0080, Bostr.7867s0915, Bostr.6251s0067, Bostr.20055s0036, Bostr.1460s0156,
Bostr.20505s0150, Bostr.9638s0050, Bostr.18473s0227, Bostr.2021s0039, Bostr.25219s0387, Bostr.18351s0111, Bostr.7200s0056, Bostr.13671s0466, Bostr.1460s0061, Bostr.25219s0050, Bostr.0568s0563, Bostr.14419s0067, Bostr.25993s0446, Bostr.3640s0059, Bostr.3288s0058, Bostr.20129s0433, Bostr.10199s0073, Bostr.10040s0021, Bostr.12659s0108, Bostr.7867s1230, Bostr.2983s0013, Bostr.9638s0061, Bostr.7867s1578, Bostr.7903s0015, Bostr.2902s0203,
Bostr.20505s0161, Bostr.6758s0058, Bostr.0124s0063, Bostr.26675s0365, Bostr.25219s0226, Bostr.0556s0699, Bostr.1166s0001, Bostr.14547s0024, Bostr.23794s0119, Bostr.26326s0074, Bostr.15774s0326, Bostr.7867s0795, Bostr.5763s0023, Bostr.3877s0033, Bostr.13671s0298, Bostr.12659s0137, Bostr.8819s0067, Bostr.26959s0360, Bostr.19424s0930, Bostr.0568s0541, Bostr.6251s0160, Bostr.0697s0134, Bostr.5224s0019, Bostr.28625s0291, Bostr.7867s1463,
Bostr.0568s0472, Bostr.12645s0039, Bostr.7903s0124, Bostr.0568s0026, Bostr.27895s0041, Bostr.19424s0175, Bostr.0556s0478, Bostr.0697s0099, Bostr.2902s0098, Bostr.26675s0007, Bostr.20129s0464, Bostr.8819s0128, Bostr.30057s0005, Bostr.13158s0079, Bostr.2902s0106, Bostr.19424s0013, Bostr.25993s0566, Bostr.7128s0344, Bostr.6251s0151, Bostr.0568s0525, Bostr.25993s0080, Bostr.24399s0040, Bostr.26675s0304, Bostr.14419s0028, Bostr.25301s0001,
Bostr.20903s0057, Bostr.15697s0470, Bostr.13158s0361, Bostr.2570s0267, Bostr.7128s0542, Bostr.0556s0085, Bostr.15774s0104, Bostr.25463s0127, Bostr.18351s0142, Bostr.0568s0321, Bostr.8819s0104, Bostr.5325s0116, Bostr.3359s0152, Bostr.20505s0001, Bostr.7867s1156, Bostr.4962s0001, Bostr.25494s0036, Bostr.26833s0899, Bostr.0568s0214, Bostr.9345s0006, Bostr.19424s0555, Bostr.19046s0068, Bostr.7128s0603, Bostr.18473s0164, Bostr.13129s0018,
Bostr.0568s0157, Bostr.19424s0076, Bostr.20505s0005, Bostr.6251s0171, Bostr.14419s0059, Bostr.10040s0160, Bostr.11568s0045, Bostr.16335s0058, Bostr.8819s0085, Bostr.24513s0139, Bostr.5325s0062, Bostr.5224s0026, Bostr.10273s0226, Bostr.20129s0075, Bostr.7867s0544, Bostr.26527s0063, Bostr.3288s0069, Bostr.24513s0224, Bostr.5325s0037, Bostr.26527s0349, Bostr.0556s0230, Bostr.13671s0285, Bostr.13671s0320, Bostr.3148s0155, Bostr.2128s0021,
Bostr.10273s0254, Bostr.2128s0138, Bostr.25993s0382, Bostr.1460s0172, Bostr.7200s0166, Bostr.29044s0028, Bostr.26675s0448, Bostr.10273s0391, Bostr.10040s0345, Bostr.7867s0488, Bostr.7867s1082, Bostr.25542s0163, Bostr.15774s0347, Bostr.4262s0001, Bostr.3148s0238, Bostr.6864s0031, Bostr.17016s0001, Bostr.7128s0212, Bostr.19412s0001, Bostr.20129s0313, Bostr.0556s0465, Bostr.6251s0030, Bostr.23794s0287, Bostr.0556s0759, Bostr.19424s0348,
Bostr.0597s0053, Bostr.7200s0053, Bostr.19424s0643, Bostr.19427s0040, Bostr.13129s0140, Bostr.2983s0017, Bostr.19424s0215, Bostr.12659s0059, Bostr.1774s0024, Bostr.23794s0639, Bostr.25219s0392, Bostr.11903s0007, Bostr.19046s0020, Bostr.23794s0772, Bostr.7128s0516, Bostr.20129s0434, Bostr.19424s0346, Bostr.20129s0076, Bostr.7867s1017, Bostr.26527s0004, Bostr.20129s0107, Bostr.19424s1052, Bostr.22252s0068, Bostr.7867s0576, Bostr.12659s0104,
Bostr.25463s0166, Bostr.28625s0036, Bostr.26959s0220, Bostr.12302s0019, Bostr.22157s0028, Bostr.30057s0090, Bostr.10040s0122, Bostr.26675s0241, Bostr.29827s0141, Bostr.23794s0565, Bostr.7200s0026, Bostr.7867s1189, Bostr.13129s0248, Bostr.15697s0061, Bostr.30275s0120, Bostr.19424s0540, Bostr.12659s0136, Bostr.8169s0055, Bostr.2983s0079, Bostr.25542s0002, Bostr.14547s0003, Bostr.10273s0281, Bostr.27991s0070, Bostr.29223s0137, Bostr.0124s0122,
Bostr.10199s0102, Bostr.23794s0492, Bostr.30275s0233, Bostr.7867s0668, Bostr.18351s0238, Bostr.7867s1147, Bostr.26833s0568, Bostr.26833s0449, Bostr.6864s0271, Bostr.28625s0288, Bostr.26833s0510, Bostr.12659s0256, Bostr.26833s0926, Bostr.26326s0033, Bostr.6864s0155, Bostr.20129s0020, Bostr.13671s0017, Bostr.13208s0036, Bostr.0568s0088, Bostr.29246s0009, Bostr.26675s0220, Bostr.19424s0047, Bostr.23794s0272, Bostr.6251s0069, Bostr.7867s1028,
Bostr.9638s0071, Bostr.26959s0143, Bostr.29827s0033, Bostr.2021s0113, Bostr.0597s0045, Bostr.10273s0003, Bostr.0556s0167, Bostr.3148s0023, Bostr.30275s0468, Bostr.20505s0043, Bostr.26326s0139, Bostr.0568s0539, Bostr.19424s0333, Bostr.9638s0023, Bostr.26527s0433, Bostr.7903s0157, Bostr.25463s0178, Bostr.26833s0731, Bostr.25375s0028, Bostr.15697s0219, Bostr.26675s0123, Bostr.0568s0109, Bostr.26959s0032, Bostr.25494s0015, Bostr.30275s0299,
Bostr.7867s0866, Bostr.25219s0116, Bostr.6251s0094, Bostr.29827s0228, Bostr.22252s0236, Bostr.26959s0290, Bostr.22252s0013, Bostr.19424s0688, Bostr.13404s0025, Bostr.15697s0161, Bostr.24513s0007, Bostr.22252s0356, Bostr.25993s0400, Bostr.13129s0206, Bostr.19424s1036, Bostr.0568s0128, Bostr.25375s0002, Bostr.25993s0178, Bostr.29827s0198, Bostr.23794s0464, Bostr.13671s0082, Bostr.7128s0577, Bostr.3148s0121, Bostr.25542s0128, Bostr.12659s0167,
Bostr.7128s0310, Bostr.8819s0174, Bostr.18351s0240, Bostr.22157s0023, Bostr.19424s0659, Bostr.20129s0050, Bostr.10064s0031, Bostr.3148s0065, Bostr.3148s0072, Bostr.10040s0032, Bostr.23794s0766, Bostr.26675s0223, Bostr.20129s0525, Bostr.29223s0089, Bostr.0568s0328, Bostr.10040s0346, Bostr.18351s0123, Bostr.19424s0424, Bostr.12659s0250, Bostr.7867s1428, Bostr.19424s0506, Bostr.29246s0032, Bostr.0568s0514, Bostr.13158s0244, Bostr.12302s0011,
Bostr.0556s0165, Bostr.29827s0025, Bostr.23794s0703, Bostr.25542s0187, Bostr.29827s0070, Bostr.15774s0118, Bostr.7128s0353, Bostr.26833s0873, Bostr.15697s0420, Bostr.20505s0156, Bostr.7128s0465, Bostr.7867s1104, Bostr.2983s0094, Bostr.28794s0037, Bostr.7305s0074, Bostr.0597s0183, Bostr.10199s0161, Bostr.1460s0046, Bostr.0568s0348, Bostr.27991s0187, Bostr.10040s0146, Bostr.18351s0065, Bostr.12722s0026, Bostr.1460s0035, Bostr.7867s1257,
Bostr.2570s0103, Bostr.3148s0124, Bostr.20055s0001, Bostr.29044s0093, Bostr.6758s0035, Bostr.28625s0102, Bostr.0568s0208, Bostr.25993s0390, Bostr.9638s0065, Bostr.26833s0879, Bostr.30275s0338, Bostr.18351s0235, Bostr.15697s0407, Bostr.2983s0198, Bostr.9638s0053, Bostr.0568s0481, Bostr.29827s0028, Bostr.22157s0168, Bostr.26675s0382, Bostr.10273s0475, Bostr.7128s0588, Bostr.25219s0404, Bostr.0556s0282, Bostr.26833s0694, Bostr.18473s0359,
Bostr.23794s0674, Bostr.23794s0621, Bostr.25219s0198, Bostr.26833s0077, Bostr.23794s0191, Bostr.25463s0363, Bostr.19427s0051, Bostr.15697s0101, Bostr.5325s0118, Bostr.22252s0067, Bostr.19424s0497, Bostr.25849s0003, Bostr.18351s0233, Bostr.14547s0025, Bostr.26527s0053, Bostr.10273s0260, Bostr.10199s0111, Bostr.6251s0071, Bostr.7128s0657, Bostr.2199s0014, Bostr.29505s0037, Bostr.3148s0053, Bostr.19416s0003, Bostr.29827s0294, Bostr.19424s0616,
Bostr.7128s0513, Bostr.26833s0157, Bostr.12659s0291, Bostr.12302s0120, Bostr.19424s0048, Bostr.3288s0190, Bostr.23794s0762, Bostr.25219s0383, Bostr.0556s0266, Bostr.0568s0561, Bostr.7867s0409, Bostr.25494s0052, Bostr.19424s0390, Bostr.26833s0279, Bostr.25542s0227, Bostr.2570s0262, Bostr.26833s0663, Bostr.26675s0109, Bostr.18351s0118, Bostr.2570s0026, Bostr.0556s0393, Bostr.6864s0034, Bostr.13158s0303, Bostr.27991s0183, Bostr.27991s0018,
Bostr.0597s0178, Bostr.29827s0039, Bostr.7867s0887, Bostr.25542s0081, Bostr.0556s0433, Bostr.19424s0913, Bostr.10058s0025, Bostr.3288s0068, Bostr.8819s0080, Bostr.2128s0078, Bostr.1040s0059, Bostr.27895s0018, Bostr.26959s0100, Bostr.26833s0949, Bostr.23794s0706, Bostr.2128s0130, Bostr.26833s0682, Bostr.13158s0222, Bostr.27895s0015, Bostr.7867s1370, Bostr.0568s0404, Bostr.7867s0205, Bostr.3288s0189, Bostr.7200s0092, Bostr.7128s0089,
Bostr.25463s0063, Bostr.25993s0389, Bostr.0568s0555, Bostr.29514s0008, Bostr.27895s0050, Bostr.30275s0348, Bostr.20129s0008, Bostr.12645s0021, Bostr.1460s0063, Bostr.30275s0260, Bostr.19427s0034, Bostr.3288s0128, Bostr.3148s0174, Bostr.25542s0047, Bostr.1460s0150, Bostr.1460s0132, Bostr.0568s0538, Bostr.4825s0005, Bostr.29223s0075, Bostr.0556s0192, Bostr.20903s0087, Bostr.30275s0052, Bostr.24162s0001, Bostr.7128s0700, Bostr.12938s0006,
Bostr.30275s0328, Bostr.2021s0120, Bostr.19424s1003, Bostr.6758s0034, Bostr.7867s0458, Bostr.28625s0153, Bostr.15774s0178, Bostr.23794s0744, Bostr.2902s0181, Bostr.3288s0122, Bostr.13129s0168, Bostr.10273s0177, Bostr.6251s0066, Bostr.10273s0244, Bostr.20129s0085, Bostr.7867s0609, Bostr.20505s0012, Bostr.10040s0056, Bostr.10199s0145, Bostr.26833s0350, Bostr.19424s0546, Bostr.9600s0026, Bostr.12659s0389, Bostr.22252s0217, Bostr.26959s0431,
Bostr.20505s0145, Bostr.13404s0047, Bostr.0556s0646, Bostr.10040s0221, Bostr.0556s0685, Bostr.10089s0007, Bostr.4485s0001, Bostr.11568s0046, Bostr.0556s0128, Bostr.25542s0157, Bostr.23794s0545, Bostr.0556s0664, Bostr.2128s0163, Bostr.22252s0083, Bostr.23794s0155, Bostr.20055s0074, Bostr.27991s0105, Bostr.25463s0281, Bostr.24513s0178, Bostr.27991s0041, Bostr.0556s0575, Bostr.7867s1328, Bostr.26675s0217, Bostr.19424s0753, Bostr.13158s0044,
Bostr.3053s0007, Bostr.26833s0111, Bostr.12659s0361, Bostr.1460s0193, Bostr.26833s0466, Bostr.2902s0367, Bostr.18473s0097, Bostr.25993s0039, Bostr.13158s0048, Bostr.25993s0406, Bostr.24513s0087, Bostr.10273s0117, Bostr.1460s0114, Bostr.6864s0276, Bostr.20903s0117, Bostr.13208s0009, Bostr.30275s0266, Bostr.25993s0516, Bostr.13158s0118, Bostr.25494s0003, Bostr.10064s0064, Bostr.26959s0353, Bostr.7867s0560, Bostr.1460s0112, Bostr.7903s0006,
Bostr.29044s0102, Bostr.9638s0075, Bostr.13129s0123, Bostr.7365s0024, Bostr.3148s0099, Bostr.7128s0159, Bostr.0568s0267, Bostr.20055s0035, Bostr.18473s0093, Bostr.7128s0202, Bostr.20505s0104, Bostr.26675s0364, Bostr.2128s0126, Bostr.0556s0325, Bostr.26675s0161, Bostr.10273s0448, Bostr.10199s0013, Bostr.13671s0206, Bostr.19424s0865, Bostr.13158s0213, Bostr.26833s0829, Bostr.7200s0083, Bostr.0556s0436, Bostr.20903s0141, Bostr.0568s0371,
Bostr.10064s0036, Bostr.13208s0038, Bostr.29223s0005, Bostr.7128s0171, Bostr.2128s0174, Bostr.3640s0135, Bostr.26675s0443, Bostr.0568s0019, Bostr.29827s0140, Bostr.8819s0011, Bostr.23794s0005, Bostr.18351s0372, Bostr.0556s0007, Bostr.22252s0369, Bostr.12659s0041, Bostr.20505s0124, Bostr.28625s0043, Bostr.22252s0143, Bostr.6864s0119, Bostr.26675s0429, Bostr.0556s0529, Bostr.2983s0136, Bostr.30275s0289, Bostr.28243s0067, Bostr.7867s1612,
Bostr.18351s0187, Bostr.18351s0160, Bostr.13671s0190, Bostr.18351s0104, Bostr.20903s0052, Bostr.2570s0079, Bostr.9741s0014, Bostr.2570s0251, Bostr.6758s0048, Bostr.10199s0008, Bostr.12722s0035, Bostr.14419s0060, Bostr.15697s0144, Bostr.25463s0193, Bostr.7903s0032, Bostr.7867s1047, Bostr.13158s0307, Bostr.0556s0557, Bostr.0556s0549, Bostr.25542s0046, Bostr.20055s0068, Bostr.26675s0054, Bostr.13129s0149, Bostr.8705s0016, Bostr.29246s0035,
Bostr.7903s0140, Bostr.26527s0124, Bostr.25542s0147, Bostr.29223s0175, Bostr.7365s0023, Bostr.22252s0287, Bostr.18473s0310, Bostr.23794s0662, Bostr.2902s0194, Bostr.2902s0102, Bostr.10273s0038, Bostr.13129s0137, Bostr.13671s0211, Bostr.1460s0028, Bostr.8819s0147, Bostr.7128s0458, Bostr.0556s0526, Bostr.25993s0274, Bostr.21942s0011, Bostr.29223s0076, Bostr.29223s0069, Bostr.7867s0733, Bostr.7867s1120, Bostr.2983s0093, Bostr.25219s0389,
Bostr.3288s0192, Bostr.12659s0099, Bostr.25219s0440, Bostr.25463s0235, Bostr.6864s0064, Bostr.10040s0347, Bostr.10273s0128, Bostr.23997s0026, Bostr.0556s0151, Bostr.29044s0029, Bostr.6864s0196, Bostr.0568s0346, Bostr.25219s0053, Bostr.3148s0167, Bostr.17584s0009, Bostr.26527s0150, Bostr.13175s0017, Bostr.9638s0062, Bostr.10273s0113, Bostr.7128s0094, Bostr.8819s0156, Bostr.15697s0285, Bostr.4825s0011, Bostr.0568s0020, Bostr.13671s0322,
Bostr.12302s0141, Bostr.6758s0007, Bostr.14419s0027, Bostr.25993s0594, Bostr.7867s0012, Bostr.26959s0122, Bostr.3640s0088, Bostr.24513s0122, Bostr.7867s1470, Bostr.13671s0215, Bostr.7867s1404, Bostr.13175s0055, Bostr.5325s0078, Bostr.29827s0098, Bostr.7365s0061, Bostr.7867s1188, Bostr.20505s0186, Bostr.2570s0220, Bostr.10273s0074, Bostr.10040s0206, Bostr.2902s0197, Bostr.12659s0067, Bostr.15697s0403, Bostr.2983s0112, Bostr.25542s0228,
Bostr.17583s0001, Bostr.29981s0001, Bostr.26833s0554, Bostr.18351s0013, Bostr.19424s0305, Bostr.7867s0853, Bostr.1460s0110, Bostr.3288s0207, Bostr.2570s0219, Bostr.15697s0447, Bostr.7867s0766, Bostr.0556s0268, Bostr.26527s0320, Bostr.15697s0408, Bostr.8819s0155, Bostr.12722s0029, Bostr.26833s0198, Bostr.7867s0713, Bostr.18351s0361, Bostr.9638s0056, Bostr.25993s0050, Bostr.26833s0331, Bostr.26959s0205, Bostr.7867s1301, Bostr.15774s0334,
Bostr.29827s0231, Bostr.27991s0031, Bostr.7305s0078, Bostr.13158s0113, Bostr.10273s0175, Bostr.7867s0031, Bostr.26833s0923, Bostr.30057s0022, Bostr.20505s0108, Bostr.20129s0497, Bostr.13671s0178, Bostr.25219s0023, Bostr.20505s0097, Bostr.25494s0025, Bostr.10273s0256, Bostr.7128s0203, Bostr.25542s0079, Bostr.7867s1315, Bostr.20129s0520, Bostr.7128s0589, Bostr.7867s0904, Bostr.26527s0003, Bostr.28625s0319, Bostr.29223s0083, Bostr.7128s0162,
Bostr.26833s0090, Bostr.28625s0180, Bostr.10273s0290, Bostr.7200s0047, Bostr.29505s0040, Bostr.19424s0853, Bostr.12184s0001, Bostr.2902s0152, Bostr.26527s0101, Bostr.13129s0227, Bostr.3751s0019, Bostr.0568s0055, Bostr.10040s0210, Bostr.15654s0038, Bostr.1460s0068, Bostr.13671s0258, Bostr.19424s0093, Bostr.13083s0062, Bostr.5022s0013, Bostr.22252s0145, Bostr.25219s0531, Bostr.7365s0042, Bostr.23794s0503, Bostr.9600s0035, Bostr.13129s0488,
Bostr.25219s0190, Bostr.26833s0950, Bostr.12302s0109, Bostr.1724s0001, Bostr.20129s0114, Bostr.25219s0568, Bostr.20505s0017, Bostr.7867s1515, Bostr.30057s0053, Bostr.0568s0143, Bostr.13671s0353, Bostr.23794s0732, Bostr.22252s0307, Bostr.26326s0086, Bostr.10273s0367, Bostr.26527s0029, Bostr.13671s0172, Bostr.19424s0693, Bostr.13158s0301, Bostr.13175s0059, Bostr.30275s0261, Bostr.29505s0029, Bostr.6864s0228, Bostr.16335s0014, Bostr.30057s0046,
Bostr.19424s0920, Bostr.9345s0074, Bostr.15774s0040, Bostr.0568s0571, Bostr.26527s0167, Bostr.22157s0094, Bostr.9638s0004, Bostr.5763s0005, Bostr.26527s0266, Bostr.18351s0188, Bostr.2983s0194, Bostr.6251s0149, Bostr.20505s0109, Bostr.7128s0409, Bostr.5022s0079, Bostr.25993s0565, Bostr.26326s0028, Bostr.27895s0105, Bostr.13671s0055, Bostr.3288s0195, Bostr.9638s0018, Bostr.22157s0004, Bostr.26833s0494, Bostr.13129s0384, Bostr.25993s0564,
Bostr.25219s0186, Bostr.19424s0359, Bostr.5763s0021, Bostr.29827s0292, Bostr.26833s0231, Bostr.25993s0073, Bostr.26527s0342, Bostr.25219s0384, Bostr.12659s0298, Bostr.10199s0002, Bostr.0597s0151, Bostr.27991s0195, Bostr.25219s0337, Bostr.27895s0117, Bostr.20903s0018, Bostr.26833s0259, Bostr.0556s0341, Bostr.27895s0083, Bostr.26833s0232, Bostr.2570s0277, Bostr.11568s0002, Bostr.15774s0308, Bostr.2902s0033, Bostr.26833s0596, Bostr.27895s0017,
Bostr.13671s0450, Bostr.19424s0123, Bostr.8819s0002, Bostr.13129s0487, Bostr.0697s0141, Bostr.1460s0145, Bostr.7867s0619, Bostr.25993s0076, Bostr.0568s0183, Bostr.8819s0058, Bostr.0556s0446, Bostr.26833s0136, Bostr.7867s1602, Bostr.7867s0689, Bostr.3148s0055, Bostr.5325s0094, Bostr.2021s0111, Bostr.26675s0112, Bostr.3288s0180, Bostr.15697s0389, Bostr.26675s0205, Bostr.3359s0114, Bostr.24399s0045, Bostr.7903s0146, Bostr.29223s0100,
Bostr.2902s0209, Bostr.9638s0117, Bostr.7867s1542, Bostr.28243s0003, Bostr.25463s0405, Bostr.19424s0366, Bostr.27991s0112, Bostr.0556s0464, Bostr.6251s0078, Bostr.20903s0064, Bostr.13158s0093, Bostr.23794s0649, Bostr.2570s0100, Bostr.24513s0044, Bostr.7200s0163, Bostr.2570s0044, Bostr.2902s0292, Bostr.0568s0362, Bostr.19424s0570, Bostr.26675s0096, Bostr.26527s0279, Bostr.23794s0870, Bostr.4824s0023, Bostr.20129s0285, Bostr.1460s0200,
Bostr.26833s0607, Bostr.25463s0269, Bostr.7867s0270, Bostr.0568s0228, Bostr.7867s0490, Bostr.13671s0375, Bostr.0568s0434, Bostr.26833s0676, Bostr.7128s0174, Bostr.29223s0156, Bostr.21554s0016, Bostr.25993s0369, Bostr.20129s0526, Bostr.9686s0014, Bostr.25542s0208, Bostr.29827s0102, Bostr.25219s0248, Bostr.25993s0072, Bostr.7903s0142, Bostr.22252s0069, Bostr.29223s0162, Bostr.13671s0406, Bostr.7867s0932, Bostr.4824s0047, Bostr.12659s0371,
Bostr.18473s0125, Bostr.15774s0053, Bostr.6864s0229, Bostr.26833s0394, Bostr.19424s0032, Bostr.29044s0047, Bostr.19424s0783, Bostr.3148s0024, Bostr.24399s0042, Bostr.18473s0301, Bostr.26833s0451, Bostr.10040s0047, Bostr.22252s0029, Bostr.1040s0052, Bostr.26833s0970, Bostr.13671s0399, Bostr.13129s0224, Bostr.22252s0326, Bostr.26326s0084, Bostr.26675s0318, Bostr.10040s0187, Bostr.12659s0283, Bostr.27895s0076, Bostr.25219s0201, Bostr.15697s0192,
Bostr.25463s0259, Bostr.0697s0020, Bostr.18351s0091, Bostr.11793s0053, Bostr.19424s0334, Bostr.26527s0382, Bostr.18351s0141, Bostr.29827s0082, Bostr.29827s0206, Bostr.16335s0055, Bostr.7867s1484, Bostr.26833s0662, Bostr.0556s0541, Bostr.22252s0028, Bostr.14419s0016, Bostr.19424s0340, Bostr.28625s0173, Bostr.7128s0013, Bostr.13671s0372, Bostr.13671s0036, Bostr.25993s0549, Bostr.2401s0001, Bostr.0556s0058, Bostr.3288s0082, Bostr.28625s0303,
Bostr.24513s0009, Bostr.19424s0738, Bostr.10273s0143, Bostr.26675s0363, Bostr.7867s1544, Bostr.25219s0519, Bostr.2570s0235, Bostr.7867s0687, Bostr.30287s0001, Bostr.25993s0256, Bostr.26675s0373, Bostr.13671s0488, Bostr.0568s0192, Bostr.12659s0051, Bostr.26527s0345, Bostr.25463s0029, Bostr.3288s0009, Bostr.0124s0093, Bostr.2983s0132, Bostr.7867s0962, Bostr.3742s0001, Bostr.30671s0001, Bostr.26527s0090, Bostr.18351s0364, Bostr.0556s0606,
Bostr.13208s0037, Bostr.1460s0167, Bostr.7128s0133, Bostr.29044s0066, Bostr.26959s0417, Bostr.0124s0132, Bostr.20903s0088, Bostr.7867s1581, Bostr.6251s0026, Bostr.9600s0005, Bostr.2983s0072, Bostr.20332s0004, Bostr.7867s0596, Bostr.25542s0091, Bostr.23794s0844, Bostr.25993s0332, Bostr.25542s0176, Bostr.19424s0057, Bostr.22252s0088, Bostr.18351s0309, Bostr.20129s0369, Bostr.10273s0294, Bostr.25375s0035, Bostr.6251s0083, Bostr.30057s0060,
Bostr.26959s0229, Bostr.19424s0935, Bostr.18473s0153, Bostr.12645s0041, Bostr.15697s0220, Bostr.3148s0092, Bostr.3279s0010, Bostr.26326s0021, Bostr.25219s0181, Bostr.13208s0048, Bostr.2570s0226, Bostr.3053s0006, Bostr.12659s0386, Bostr.5022s0147, Bostr.23794s0680, Bostr.0124s0197, Bostr.20129s0495, Bostr.19424s0435, Bostr.23794s0043, Bostr.7867s0513, Bostr.0697s0081, Bostr.13158s0200, Bostr.0568s0035, Bostr.15697s0118, Bostr.15697s0342,
Bostr.19424s0101, Bostr.26675s0234, Bostr.0556s0660, Bostr.3288s0142, Bostr.9638s0097, Bostr.2902s0362, Bostr.25219s0193, Bostr.13129s0329, Bostr.5024s0001, Bostr.25219s0046, Bostr.15697s0355, Bostr.23794s0668, Bostr.2983s0018, Bostr.26833s0420, Bostr.7200s0081, Bostr.13175s0005, Bostr.5359s0001, Bostr.0568s0244, Bostr.2570s0149, Bostr.26959s0038, Bostr.20129s0120, Bostr.17584s0015, Bostr.26675s0003, Bostr.18351s0223, Bostr.8819s0108,
Bostr.7128s0118, Bostr.30275s0115, Bostr.30275s0166, Bostr.30057s0034, Bostr.26959s0142, Bostr.23794s0181, Bostr.0556s0370, Bostr.0568s0508, Bostr.13158s0223, Bostr.7867s0352, Bostr.26833s0631, Bostr.0556s0764, Bostr.25993s0407, Bostr.29514s0024, Bostr.14547s0031, Bostr.25375s0034, Bostr.18351s0243, Bostr.7867s1603, Bostr.26959s0350, Bostr.15697s0257, Bostr.23794s0249, Bostr.25993s0063, Bostr.6758s0018, Bostr.0556s0391, Bostr.23997s0013,
Bostr.0556s0272, Bostr.28625s0241, Bostr.2618s0003, Bostr.0556s0021, Bostr.0556s0262, Bostr.0568s0486, Bostr.28243s0036, Bostr.23794s0276, Bostr.2128s0087, Bostr.25219s0172, Bostr.26833s0763, Bostr.26833s0382, Bostr.12659s0319, Bostr.0568s0507, Bostr.25993s0399, Bostr.30275s0327, Bostr.19424s0290, Bostr.7867s0088, Bostr.29827s0117, Bostr.20129s0329, Bostr.8169s0006, Bostr.18351s0260, Bostr.7867s0867, Bostr.20505s0153, Bostr.12659s0123,
Bostr.7867s0169, Bostr.13158s0109, Bostr.26527s0453, Bostr.23794s0836, Bostr.23794s0309, Bostr.29827s0142, Bostr.10273s0295, Bostr.15697s0469, Bostr.23794s0580, Bostr.26833s0626, Bostr.7867s1485, Bostr.15774s0258, Bostr.26833s0416, Bostr.7867s1598, Bostr.6864s0275, Bostr.26527s0263, Bostr.10199s0151, Bostr.13158s0276, Bostr.0697s0086, Bostr.25219s0161, Bostr.0697s0009, Bostr.10273s0335, Bostr.1460s0149, Bostr.23794s0877, Bostr.2902s0077,
Bostr.22252s0303, Bostr.23794s0738, Bostr.10273s0469, Bostr.26527s0114, Bostr.0597s0161, Bostr.4824s0051, Bostr.22685s0008, Bostr.25542s0069, Bostr.7128s0250, Bostr.12659s0216, Bostr.19424s0139, Bostr.19424s0282, Bostr.1040s0047, Bostr.25993s0231, Bostr.30057s0052, Bostr.3640s0055, Bostr.2983s0009, Bostr.2902s0248, Bostr.13129s0427, Bostr.7867s0454, Bostr.19424s0074, Bostr.2021s0070, Bostr.7867s0210, Bostr.29223s0087, Bostr.7867s0110,
Bostr.9638s0096, Bostr.15697s0012, Bostr.0568s0380, Bostr.18351s0314, Bostr.25993s0466, Bostr.25219s0242, Bostr.7867s1250, Bostr.30275s0135, Bostr.28625s0264, Bostr.18473s0182, Bostr.25463s0189, Bostr.0556s0276, Bostr.7867s0738, Bostr.3148s0168, Bostr.7305s0061, Bostr.12659s0076, Bostr.25463s0407, Bostr.10273s0474, Bostr.2021s0036, Bostr.19424s0667, Bostr.7128s0259, Bostr.7200s0115, Bostr.0697s0074, Bostr.20129s0115, Bostr.24340s0003,
Bostr.26959s0066, Bostr.3640s0165, Bostr.26959s0170, Bostr.9345s0060, Bostr.29396s0001, Bostr.12302s0003, Bostr.0568s0146, Bostr.1460s0170, Bostr.2021s0043, Bostr.10040s0116, Bostr.1460s0152, Bostr.19424s1108, Bostr.2902s0392, Bostr.19424s0423, Bostr.23794s0584, Bostr.0556s0527, Bostr.27895s0119, Bostr.14419s0033, Bostr.18351s0259, Bostr.0556s0297, Bostr.25463s0366, Bostr.12659s0013, Bostr.19046s0081, Bostr.26833s0861, Bostr.2902s0366,
Bostr.29223s0072, Bostr.24513s0050, Bostr.16335s0061, Bostr.26959s0189, Bostr.19427s0012, Bostr.10199s0025, Bostr.19424s0266, Bostr.0568s0491, Bostr.22545s0001, Bostr.8169s0014, Bostr.2983s0141, Bostr.25219s0546, Bostr.25219s0182, Bostr.28625s0259, Bostr.19424s0617, Bostr.7867s0483, Bostr.26833s0774, Bostr.3640s0145, Bostr.26833s0569, Bostr.19424s0811, Bostr.26959s0285, Bostr.22252s0358, Bostr.26527s0180, Bostr.2902s0031, Bostr.7867s0688,
Bostr.25219s0468, Bostr.0556s0590, Bostr.25219s0033, Bostr.7867s0577, Bostr.7200s0187, Bostr.0568s0072, Bostr.13158s0210, Bostr.3288s0075, Bostr.18473s0139, Bostr.13404s0005, Bostr.7867s0433, Bostr.3359s0044, Bostr.9638s0110, Bostr.29223s0204, Bostr.23794s0083, Bostr.29044s0013
